Organism: Leptospira weilii str. UI 13098. Proteins placed by automatic annotation (unreviewed entries).

Member: acyl phosphate:glycerol-3-phosphate acyltransferase (EC 2.3.1.275). Genes: plsY (LEP1GSC108_3449, M6QG80)
  an acyl phosphate + sn-glycerol 3-phosphate = a 1-acyl-sn-glycero-3-phosphate + phosphate [RHEA:34075]
Member: phosphate acyltransferase (EC 2.3.1.274). Genes: plsX (LEP1GSC108_2098, M6QHJ7)
  a fatty acyl-[ACP] + phosphate = an acyl phosphate + holo-[ACP] [RHEA:42292]

Pathway: phospholipid metabolism (lipid metabolism) in Leptospira weilii str. UI 13098.
